Organism: Nyctibius bracteatus. Proteins placed by automatic annotation (unreviewed entries).

Member: heparosan-N-sulfate-glucuronate 5-epimerase (EC 5.1.3.17). Genes: Glce (NYCBRA_R11405, A0A7K8TDQ2)
  [heparosan-N-sulfate](n) = [heparan-N-sulfate](n) [RHEA:20197]
Member: [heparan sulfate]-glucosamine N-sulfotransferase (EC 2.8.2.8). Genes: Ndst1 (NYCBRA_R11818, A0A7K8SH84)
  alpha-D-glucosaminyl-[heparan sulfate](n) + 3'-phosphoadenylyl sulfate = N-sulfo-alpha-D-glucosaminyl-[heparan sulfate](n) + adenosine 3',5'-bisphosphate + 2 H(+) [RHEA:21980]
Other members. Genes: Ndst2 (NYCBRA_R08024, A0A7K8SY05), Ndst4 (NYCBRA_R05272, A0A7K8T4H1)

Pathway: heparin biosynthesis (glycan metabolism) in Nyctibius bracteatus.
